Organism: Pseudoxanthomonas suwonensis 11-1. Proteins placed by automatic annotation (unreviewed entries).

Member: phosphatidylglycerol--prolipoprotein diacylglyceryl transferase (EC 2.5.1.145). Genes: lgt (Psesu_0547, E6WQF6)
  L-cysteinyl-[prolipoprotein] + a 1,2-diacyl-sn-glycero-3-phospho-(1'-sn-glycerol) = an S-1,2-diacyl-sn-glyceryl-L-cysteinyl-[prolipoprotein] + sn-glycerol 1-phosphate + H(+) [RHEA:56712]

Pathway: lipoprotein biosynthesis (diacylglyceryl transfer) (protein modification) in Pseudoxanthomonas suwonensis 11-1.
